Organism: Mus musculus (translated from human by orthology)
Evidence: text mining, prediction, high-throughput screens or automatic expansion of pathway diagrams; not curated as such by hand

Text-mined or predicted regulation:
Transcription factors without a cited paper, each regulates transcription of [this gene product]: Ctcf [ENCODE-proximal, PAZAR, DoRothEA confidence D]; E2f4, Egr1, Ets1, Foxa1, Gata2, Gata3, Hnf4a, Znf263 [PAZAR, DoRothEA confidence D]; Sp2 [ReMap, DoRothEA confidence D]

Target: Saal1
Identifier: Q9D2C2
Protein name: Protein SAAL1